Proline biosynthesis in Eikenella corrodens KCOM 3110

Genome GCF_003990355.1 (Betaproteobacteria); 1 of 4 orthologous groups present.

- ProC, Pyrroline-5-carboxylate reductase (COG0345; EC 1.5.1.2): ELB75_RS06640 (WP_126983251.1, 264 aa)
  (1) L-proline + NAD(+) = (S)-1-pyrroline-5-carboxylate + NADH + 2 H(+). (2) L-proline + NADP(+) = (S)-1-pyrroline-5-carboxylate + NADPH + 2 H(+)
Not found in this genome: ProB (COG0263), ProA (COG0014), OCDMu (COG2423)
